Pathway: Carbapenem biosynthesis - Neomicrococcus aestuarii
KEGG pathway nae00332
Organism: Neomicrococcus aestuarii (Prokaryotes > Bacteria > Actinomycetota > Neomicrococcus)
Genes are placed on KEGG's reference pathway by orthology. The organism may not use every step.
Class: Metabolism > Biosynthesis of other secondary metabolites

Carbapenems are broad-spectrum beta-lactam antibiotics, which are often considered as the antibiotics of last resort. A naturally occurring carbapenem, thienamycin, was first discovered in Streptomyces cattleya. This diagram shows how a simple carbapenem, carbapenem-3-carboxylate, is synthesized from malonyl-CoA and pyrroline-5-carboxylate. For structurally complex carbapenems, such as thienamycin, olivanic acid, epi-thienamycin and carbapenems of the OA-6129 group, uncertainty remains about the mechanism and timing for the inversion of the C-5 carbapenam bridgehead, the desaturation of the C-2/C-3 bond and the attachment of the C-2 and C-6 side chains.

Reactions:
- L-Glutamate => L-Glutamyl 5-phosphate. ATP + L-Glutamate <=> ADP + L-Glutamyl 5-phosphate (R00239, EC 2.7.2.11). Catalysed by glutamate 5-kinase: BHE16_02105.
- L-Glutamyl 5-phosphate => L-Glutamate 5-semialdehyde. L-Glutamate 5-semialdehyde + Orthophosphate + NADP+ <=> L-Glutamyl 5-phosphate + NADPH + H+ (R03313, EC 1.2.1.41). Catalysed by glutamate-5-semialdehyde dehydrogenase: BHE16_02110.
